Pathway: Vitamin B6 metabolism - Paenibacillus swuensis
KEGG pathway pswu00750
Organism: Paenibacillus swuensis (Prokaryotes > Bacteria > Bacilli > Paenibacillus)
The steps and any description are KEGG's general ones. This genome's genes are matched to them by orthology.
Only part of this genome's gene assignments is listed here.
Class: Metabolism > Metabolism of cofactors and vitamins

## Reactions
  2-Oxo-3-hydroxy-4-phosphobutanoate <=> O-Phospho-4-hydroxy-L-threonine. O-Phospho-4-hydroxy-L-threonine + 2-Oxoglutarate <=> 2-Oxo-3-hydroxy-4-phosphobutanoate + L-Glutamate (R05085, EC 2.6.1.52). Catalysed by phosphoserine aminotransferase: SY83_22280.
  D-Ribose 5-phosphate + D-Glyceraldehyde 3-phosphate + L-Glutamine => Pyridoxal phosphate. D-Ribose 5-phosphate + D-Glyceraldehyde 3-phosphate + L-Glutamine <=> Pyridoxal phosphate + L-Glutamate + 3 H2O + Orthophosphate (R10089, EC 4.3.3.6). Catalysed by pyridoxal 5'-phosphate synthase pdxS subunit: SY83_06280; pyridoxal 5'-phosphate synthase pdxT subunit: SY83_06275.
  O-Phospho-4-hydroxy-L-threonine => 4-Hydroxy-L-threonine. O-Phospho-4-hydroxy-L-threonine + H2O <=> 4-Hydroxy-L-threonine + Orthophosphate (R05086, EC 4.2.3.1). Catalysed by threonine synthase: SY83_02045, SY83_09825, SY83_13480.

## Modules complete in this genome
  Pyridoxal phosphate biosynthesis, R5P + glyceraldehyde-3P + glutamine => pyridoxal-P (M00916)
